Organism: Pedobacter xixiisoli. Proteins placed by automatic annotation (unreviewed entries).

Sub-pathway: N(2)-acetyl-L-ornithine from L-glutamate
Step 2 of 4: acetylglutamate kinase (EC 2.7.2.8). Genes: argB (SAMN06297358_3781, A0A286ADU0)
  N-acetyl-L-glutamate + ATP = N-acetyl-L-glutamyl 5-phosphate + ADP [RHEA:14629]
Step 3 of 4: N-acetyl-gamma-glutamyl-phosphate reductase (EC 1.2.1.38). Genes: argC (SAMN06297358_3785, A0A286ADV5)
  N-acetyl-L-glutamate 5-semialdehyde + phosphate + NADP(+) = N-acetyl-L-glutamyl 5-phosphate + NADPH + H(+) [RHEA:21588]

Sub-pathway: carbamoyl phosphate from bicarbonate
Step 1 of 1: carbamoyl-phosphate synthase (glutamine-hydrolyzing) (EC 6.3.5.5). Genes: carA (SAMN06297358_2879, A0A286A8G6)
  hydrogencarbonate + L-glutamine + 2 ATP + H2O = carbamoyl phosphate + L-glutamate + 2 ADP + phosphate + 2 H(+) [RHEA:18633]
  L-glutamine + H2O = L-glutamate + NH4(+) [RHEA:15889]

Sub-pathway: L-arginine from L-ornithine and carbamoyl phosphate
Step 3 of 3: argininosuccinate lyase (EC 4.3.2.1). Genes: argH (SAMN06297358_3777, A0A286ADY6)
  2-(N(omega)-L-arginino)succinate = fumarate + L-arginine [RHEA:24020]

Not placed at a step:
Member: N-succinylornithine carbamoyltransferase (EC 2.1.3.11). Genes: argF' (SAMN06297358_3783, A0A286ADT8)
  N(2)-succinyl-L-ornithine + carbamoyl phosphate = N(2)-succinyl-L-citrulline + phosphate + H(+) [RHEA:25884]
Other members. Genes: SAMN06297358_3787 (A0A286ADT9)

Pathway: L-arginine biosynthesis (amino-acid biosynthesis) in Pedobacter xixiisoli.
